Organism: Echidnella lutea. Proteins placed by automatic annotation (unreviewed entries).

Other members. Genes: SAMN05421640_2711 (A0A239KIZ4)

Pathway: (R,R)-butane-2,3-diol biosynthesis (polyol metabolism) in Echidnella lutea.
